Organism: Bifidobacterium cebidarum. Proteins placed by automatic annotation (unreviewed entries).

Sub-pathway: nicotinate D-ribonucleotide from nicotinate
Step 1 of 1: nicotinate phosphoribosyltransferase (EC 6.3.4.21). Genes: F7D08_1215 (A0A6I1GJW9)
  5-phospho-alpha-D-ribose 1-diphosphate + nicotinate + ATP + H2O = nicotinate beta-D-ribonucleotide + ADP + phosphate + diphosphate [RHEA:36163]

Sub-pathway: deamido-NAD(+) from nicotinate D-ribonucleotide
Step 1 of 1: nicotinate-nucleotide adenylyltransferase (EC 2.7.7.18). Genes: nadD (F7D08_0896, A0A6I1GGG7)
  nicotinate beta-D-ribonucleotide + ATP + H(+) = deamido-NAD(+) + diphosphate [RHEA:22860]

Sub-pathway: NAD(+) from deamido-NAD(+) (L-Gln route)
Step 1 of 1: NAD(+) synthase (glutamine-hydrolyzing) (EC 6.3.5.1). Genes: nadE (F7D08_0823, A0A6I1GA45)
  deamido-NAD(+) + L-glutamine + ATP + H2O = L-glutamate + AMP + diphosphate + NAD(+) + H(+) [RHEA:24384]

Pathway: NAD(+) biosynthesis (cofactor biosynthesis) in Bifidobacterium cebidarum.
